Organism: Streptomyces cadmiisoli. Proteins placed by automatic annotation (unreviewed entries).

Sub-pathway: S-adenosyl-L-methionine from L-methionine
Step 1 of 1: methionine adenosyltransferase (EC 2.5.1.6). Genes: metK (DN051_31330, A0A2Z4J5W4)
  L-methionine + ATP + H2O = S-adenosyl-L-methionine + phosphate + diphosphate [RHEA:21080]

Pathway: S-adenosyl-L-methionine biosynthesis (amino-acid biosynthesis) in Streptomyces cadmiisoli.
